A KEGG organism pathway
Organism: Finegoldia magna (Prokaryotes > Bacteria > other Bacillota > Finegoldia)
Projected from a reference pathway through KEGG orthologs, so not all of it need apply to this organism.

Reactions
- L-Glutamate => gamma-L-Glutamyl-L-cysteine. ATP + L-Glutamate + L-Cysteine <=> ADP + Orthophosphate + gamma-L-Glutamyl-L-cysteine (R00894, EC 6.3.2.2). Catalysed by glutamate---cysteine ligase: FMG_1566.
- Cys-Gly => Glycine + L-Cysteine. Cys-Gly + H2O <=> L-Cysteine + Glycine (R00899, EC 3.4.13.-). Catalysed by dipeptidase D: FMG_0213, FMG_1056, FMG_1462, FMG_1529.
- RX + Glutathione => R-S-Glutathione. RX + Glutathione <=> Halide + R-S-Glutathione (R03522, EC 2.5.1.18). Catalysed by glutathione S-transferase: FMG_0067.
- R-S-Cysteinylglycine => S-Substituted L-cysteine + Glycine. R-S-Cysteinylglycine + H2O <=> S-Substituted L-cysteine + Glycine (R04951, EC 3.4.13.-). Catalysed by dipeptidase D: FMG_0213, FMG_1056, FMG_1462, FMG_1529.

Other genes on the map
- [EC:3.4.13.-]

This pathway is Glutathione metabolism - Finegoldia magna.
KEGG pathway fma00480
Class: Metabolism > Metabolism of other amino acids
